Organism: Beta vulgaris subsp. vulgaris
Source: MapMan bin assignment (MapMan store resource 534)

ATPase component (1):
bv6_131620_ccig

MapMan bin: Chromatin organisation > nucleosome remodeling > ETL1 chromatin remodeling complex
Identifier: 12.4.6
Parent bin: Chromatin organisation > nucleosome remodeling
Child terms with annotated genes: Chromatin organisation > nucleosome remodeling > ETL1 chromatin remodeling complex > ATPase component Etl1 (1)
